Organism: Escherichia coli (strain ATCC 55124 / KO11)
Category: Metabolite Pathway / Metabolic
Propagated by homology from SMP0000845

## Summary
D-allose can be used as source of carbon for E.coli. D-allose is imported into E.coli by D-allose ABC transporter without phosphorylation. Allose-6-phosphate isomerase and allulose-6-phosphate 3-epimerase catalyze the remaining reactions resulting in D-allulose 6 phosphate and Beta-D-fructofuranose 6-phosphate respectively. Once Beta D fructofuranose 6-phosphate is synthesized, it can be used in the glycolysis and pyruvatedehydrogenase pathway.

## Proteins
Pyruvate dehydrogenase

## Genes in the diagram
pagP

## Compounds and other labels in the diagram
Adenosine diphosphate; Adenosine triphosphate; aldehydo-D-allose 6-phosphate; D-allopyranose; D-allulose 6-phosphate; Hydrogen Ion; Lipid A; Phosphate; Water; β-D-fructofuranose 6-phosphate

Pathway: D-Allulose Degradation (SMP0644779)